Organism: Methylobacterium phyllostachyos. Proteins placed by automatic annotation (unreviewed entries).

Other members. Genes: SAMN05216360_11599 (A0A1H0H5J2)

Pathway: purine nucleoside salvage (purine metabolism) in Methylobacterium phyllostachyos.
